187982.4 (emmamglass/ProbioticsAndWomensHealth): D-Arginine and D-ornithine metabolism
Organism: Amycolatopsis palatopharyngis
4 reactions and 3 genes.
The model file names no subsystems; reactions are grouped by the subsystem or pathway that their identifiers have in BiGG, VMH, KEGG or MetaCyc, so a group may be only a fragment of its pathway.
Gene identifiers with a prefix, such as amq:AMETH_5065, appear to be sequence matches in KEGG and can belong to other species.

1. D-Threo-2,4-Diaminopentanoate:Nadp+ Oxidoreductase(Deaminating), EC 1.4.1.12
   2,4-Diaminopentanoate + H2O + NADP ⇌ 2-Amino-4-oxopentanoate + NADPH + NH3 + H+  (cytosol)
   Genes: amq:AMETH_5065 or sbh:SBI_01547

2. D-threo-2,4-diaminopentanoate:NAD+ oxidoreductase (deaminating), EC 1.4.1.12
   H2O + NAD + 2,4-Diaminopentanoate ⇌ NADH + NH3 + H+ + 2-Amino-4-oxopentanoate  (cytosol)
   Genes: amq:AMETH_5065 or sbh:SBI_01547

3. D-Arginine:oxygen oxidoreductase (deaminating), EC 1.4.3.3
   D-Arginine + H2O + O2 → 2-Oxo-5-guanidinopentanoate + NH3 + H2O2  (cytosol)
   Genes: aori:SD37_14420

4. D-Ornithine:oxygen oxidoreductase (deaminating), EC 1.4.3.3
   D-Ornithine + H2O + O2 → 2-Oxo-5-aminovalerate + NH3 + H2O2  (cytosol)
   Genes: aori:SD37_14420

Genes: amq:AMETH_5065, sbh:SBI_01547, aori:SD37_14420